A KEGG organism pathway
Organism: Dehalobacter restrictus (Prokaryotes > Bacteria > Clostridia > Dehalobacter)
Derived from the reference map by orthology, which does not show that the pathway is active here.

Genes
DEHRE_11325: beta-galactosidase [K01190; EC 3.2.1.23]

Name of this pathway: Other glycan degradation - Dehalobacter restrictus
KEGG pathway drs00511
Class: Metabolism > Glycan biosynthesis and metabolism
